Chlorophyll biosynthesis in Loktanella fryxellensis

Class: Porphyrin-containing compound metabolism. Proteins placed by automatic annotation (unreviewed entries).

Member: magnesium-protoporphyrin IX monomethyl ester (oxidative) cyclase (EC 1.14.13.81). Genes: acsF (SAMN04488003_10752, A0A1H8CP39)
  Mg-protoporphyrin IX 13-monomethyl ester + 3 NADPH + 3 O2 + 2 H(+) = 3,8-divinyl protochlorophyllide a + 3 NADP(+) + 5 H2O [RHEA:33235]
Other members. Genes: SAMN04488003_1493 (A0A1H8K2J9)
